DNA replication in Paraburkholderia bannensis

Class: Genetic information processing. Proteins placed by automatic annotation (unreviewed entries).

Member: ribonucleoside-diphosphate reductase (EC 1.17.4.1). Genes: F4827_006216 (A0A7W9U3G6), F4827_006217 (A0A7W9U3J4)
  a 2'-deoxyribonucleoside 5'-diphosphate + [thioredoxin]-disulfide + H2O = a ribonucleoside 5'-diphosphate + [thioredoxin]-dithiol [RHEA:23252]
